Organism: Paralteromonas sediminis. Proteins placed by automatic annotation (unreviewed entries).

Member: pyruvate, water dikinase (EC 2.7.9.2). Genes: DRW07_04850 (A0A3N5YFD1)
  pyruvate + ATP + H2O = phosphoenolpyruvate + AMP + phosphate + 2 H(+) [RHEA:11364]
Member: glucose-6-phosphate isomerase (EC 5.3.1.9). Genes: pgi (DRW07_00385, A0A3N5YE50)
  alpha-D-glucose 6-phosphate = beta-D-fructose 6-phosphate [RHEA:11816]
Member: triose-phosphate isomerase (EC 5.3.1.1). Genes: tpiA (DRW07_05215, A0A3N5Y432)
  D-glyceraldehyde 3-phosphate = dihydroxyacetone phosphate [RHEA:18585]
Member: phosphoenolpyruvate carboxykinase (ATP) (EC 4.1.1.49). Genes: pckA (DRW07_11300, A0A3N5ZAS8)
  oxaloacetate + ATP = phosphoenolpyruvate + ADP + CO2 [RHEA:18617]

Pathway: gluconeogenesis (carbohydrate biosynthesis) in Paralteromonas sediminis.
